Protein homeostasis > ubiquitin-proteasome system > ubiquitin-fold protein conjugation > ubiquitin conjugation (ubiquitylation) > ubiquitin-ligase E3 activities > HECT-type E3 ligase activities
Davidia involucrata, MapMan bin assignment (PLAZA 5.0)

Identifier: 19.2.2.1.4.1
Parent bin: Protein homeostasis > ubiquitin-proteasome system > ubiquitin-fold protein conjugation > ubiquitin conjugation (ubiquitylation) > ubiquitin-ligase E3 activities
Child terms with annotated genes: Protein homeostasis > ubiquitin-proteasome system > ubiquitin-fold protein conjugation > ubiquitin conjugation (ubiquitylation) > ubiquitin-ligase E3 activities > HECT-type E3 ligase activities > monomeric E3 ubiquitin ligase (HECT) (12)

Protein homeostasis > ubiquitin-proteasome system > ubiquitin-fold protein conjugation > ubiquitin conjugation (ubiquitylation) > ubiquitin-ligase E3 activities > HECT-type E3 ligase activities > monomeric E3 ubiquitin ligase (HECT) (12):
- Dinv07410
- Dinv10345
- Dinv13971
- Dinv14100
- Dinv15128
- Dinv37248
- Dinv37368
- Dinv40117
- Dinv40863
- Dinv41946
- Dinv42593
- Dinv44876
